Organism: Drosophila melanogaster

Inferred computationally, by protein orthology, from the curated human pathway; names of forms and residue numbers follow that pathway's proteins.

Steps in order:

Step 1: ERBB4 binds WWP1/ITCH ubiquitin ligases
Su(dx)(1-922) [cytosol] + ERBB4/ERBB4m80/ERBB4s80 [cytosol] → ERBB4/m80/s80:WWP1/ITCH [plasma membrane]
Where:
  ERBB4/ERBB4m80/ERBB4s80 = any of HER4, ERBB4m80, E4ICD
  HER4 = any of HER4 CYT-1 isoforms, ERBB4 JM-A CYT-2 isoform (Egfr)
  HER4 CYT-1 isoforms = any of ERBB4 JM-A CYT-1 isoform (Egfr), ERBB4 JM-B CYT-1 isoform (Egfr)
  ERBB4m80 = any of ERBB4jmAcyt1m80 dimer, ERBB4jmAcyt2m80 dimer
  ERBB4jmAcyt1m80 dimer = complex of 2 phospho-ERBB4jmAcyt1m80 (Egfr)
  phospho-ERBB4jmAcyt1m80 (Egfr): with O4'-phospho-L-tyrosine at 1056, O4'-phospho-L-tyrosine at 1188, O4'-phospho-L-tyrosine at 1242
  ERBB4jmAcyt2m80 dimer = complex of 2 phospho-ERBB4jmAcyt2m80 (Egfr)
  phospho-ERBB4jmAcyt2m80 (Egfr): with O4'-phospho-L-tyrosine at 1172, O4'-phospho-L-tyrosine at 1226
  E4ICD = any of ERBB4jmAcyt1s80 dimer, ERBB4jmAcyt2s80 dimer
  ERBB4jmAcyt1s80 dimer = complex of 2 phospho-ERBB4jmAcyt1s80 (Egfr)
  phospho-ERBB4jmAcyt1s80 (Egfr): with O4'-phospho-L-tyrosine at 1056, O4'-phospho-L-tyrosine at 1188, O4'-phospho-L-tyrosine at 1242
  ERBB4jmAcyt2s80 dimer = complex of 2 phospho-ERBB4jmAcyt2s80 (Egfr)
  phospho-ERBB4jmAcyt2s80 (Egfr): with O4'-phospho-L-tyrosine at 1172, O4'-phospho-L-tyrosine at 1226
  ERBB4/m80/s80:WWP1/ITCH = complex of Su(dx)(1-922), ERBB4/ERBB4m80/ERBB4s80
References, PMID: 19047365, 17463226
Next: step 2

Step 2: ERBB4 ubiquitination by WWP1/ITCH
ubiquitin [cytosol] + ERBB4/m80/s80:WWP1/ITCH [plasma membrane] → Ub-ERBB4:WWP1/ITCH [plasma membrane]
Catalyst: ERBB4/m80/s80:WWP1/ITCH [plasma membrane], ubiquitin-protein transferase activity (EC 6.3.2.19)
Where:
  ubiquitin = any of UBI-P63E 12 (RpL40), Ubi-p5E(1-76), UBI-P63E 1, UBI-P63E 2, UBI-P63E 3, UBI-P63E 11 (RpS27A), RpS27A(77-152)
  Ub-ERBB4:WWP1/ITCH = complex of Su(dx)(1-922), ubiquitin, ERBB4/ERBB4m80/ERBB4s80
References, PMID: 19047365, 17463226

Step 3: NEDD4 binds ERBB4jmAcyt1s80 dimer
ERBB4jmAcyt1s80 dimer + NEDD4 → ERBB4jmAcyt1s80:NEDD4
Compartment: cytosol
Where:
  ERBB4jmAcyt1s80:NEDD4 = complex of ERBB4jmAcyt1s80 dimer, NEDD4
References, PMID: 19193720
Next: step 4

Step 4: NEDD4 ubiquitinates ERBB4jmAcyt1s80 dimer
ERBB4jmAcyt1s80:NEDD4 + ubiquitin → Ub-ERBB4jmAcyt1s80:NEDD4
Compartment: cytosol
Catalyst: ERBB4jmAcyt1s80:NEDD4, ubiquitin-protein transferase activity (EC 6.3.2.19)
Where:
  Ub-ERBB4jmAcyt1s80:NEDD4 = complex of ERBB4jmAcyt1s80:NEDD4, ubiquitin
References, PMID: 19193720

Genes (7): Egfr, Nedd4, RpL40, RpS27A, Su(dx), Ubi-p5E, Ubi-p63E

Pathway: Downregulation of ERBB4 signaling
Reactome R-DME-1253288

Parent pathway: Signaling by ERBB4